Organism: Oryza sativa Japonica Group
Source: MapMan bin assignment (MapMan store resource 541)

Genes assigned to this bin (1):
- LOC4334674 (uncharacterized LOC4334674)

MapMan bin: RNA processing > pre-RNA splicing > U2-type-intron-specific major spliceosome > U4/U6 U5 small nuclear ribonucleoprotein particle (snRNP) > protein factor (SNU23)
Identifier: 16.1.1.5.2
Parent bin: RNA processing > pre-RNA splicing > U2-type-intron-specific major spliceosome > U4/U6 U5 small nuclear ribonucleoprotein particle (snRNP)
